Organism: Lentithecium fluviatile CBS 122367. Proteins placed by automatic annotation (unreviewed entries).

Sub-pathway: AMP from IMP
Step 1 of 2: adenylosuccinate synthase (EC 6.3.4.4). Genes: K458DRAFT_430290 (A0A6G1J5N4)
  IMP + L-aspartate + GTP = N(6)-(1,2-dicarboxyethyl)-AMP + GDP + phosphate + 2 H(+) [RHEA:15753]
Step 2 of 2: adenylosuccinate lyase (EC 4.3.2.2). Genes: K458DRAFT_412121 (A0A6G1JJW4)
  (2S)-2-[5-amino-1-(5-phospho-beta-D-ribosyl)imidazole-4-carboxamido]succinate = 5-amino-1-(5-phospho-beta-D-ribosyl)imidazole-4-carboxamide + fumarate [RHEA:23920]
  N(6)-(1,2-dicarboxyethyl)-AMP = fumarate + AMP [RHEA:16853]

Pathway: AMP biosynthesis via de novo pathway (purine metabolism) in Lentithecium fluviatile CBS 122367.
